A KEGG organism pathway
Organism: Neomonachus schauinslandi (Hawaiian monk seal) (Eukaryotes > Animals > Mammals > Carnivora)
Genes are placed on KEGG's reference pathway by orthology. The organism may not use every step.

## Interactions and regulation (reference wiring, genes placed by orthology)
* INPP5D inhibits Phosphatidylinositol-3,4,5-trisphosphate.
* Phosphatidylinositol-3,4,5-trisphosphate binds PLCG1/PLCG2.
* PLCG1/PLCG2 activates D-myo-Inositol 1,4,5-trisphosphate.
* LYN activates MS4A2, FCER1G, BTK and SYK by phosphorylation.
* LYN inhibits FYN.
* BTK activates PLCG1/PLCG2 by phosphorylation.
* FYN activates GAB2 by phosphorylation.
* GAB2 activates PIK3CB group (PIK3CB, PIK3CD, PIK3CA, PIK3R2, PIK3R1, 110575009 [PIK3R1_2_3]).
* PIK3CB group activates PDPK1 and RAC1 group (RAC1, RAC2, RAC3, 110572663 [RAC1]).
* PDPK1 activates AKT1/AKT3/AKT2.
* RAC1 group activates MAP2K4/MAP2K7 and MAP2K3/MAP2K6.
* MAP2K3/MAP2K6 activates MAPK13 group (MAPK13, MAPK14, MAPK12, MAPK11).
* MAP2K4/MAP2K7 activates MAPK9/MAPK8/MAPK10.
* SYK activates PLCG1/PLCG2, PIK3CB group, LCP2, VAV3/VAV2/VAV1 and LAT by phosphorylation.
* SYK activates GAB2.
* SYK binds FCER1G.
* LCP2 activates PLCG1/PLCG2 and VAV3/VAV2/VAV1.
* VAV3/VAV2/VAV1 activates RAC1 group.
* LAT activates GRB2.
* GRB2 activates SOS1/SOS2.
* SOS1/SOS2 activates HRAS group (HRAS, KRAS, NRAS, 123323805 [HRAS]).
* HRAS group activates RAF1.
* RAF1 activates MAP2K1/MAP2K2.
* MAP2K1/MAP2K2 activates MAPK1/MAPK3 by phosphorylation.
* MAPK1/MAPK3 activates PLA2G4A group (PLA2G4A, PLA2G4F, PLA2G4E, PLA2G4B, PLA2G4D).
* PLA2G4A group activates Arachidonate.

## Genes
* ALOX5 (110589221): polyunsaturated fatty acid 5-lipoxygenase isoform X1 [K00461; EC 1.13.11.34]
* PIK3CB (110570825): phosphatidylinositol 4,5-bisphosphate 3-kinase catalytic subunit beta isoform [K00922; EC 2.7.1.153]
* PIK3CD (110575119): phosphatidylinositol 4,5-bisphosphate 3-kinase catalytic subunit delta isoform isoform X1 [K00922; EC 2.7.1.153]
* PIK3CA (110582352): phosphatidylinositol 4,5-bisphosphate 3-kinase catalytic subunit alpha isoform [K00922; EC 2.7.1.153]
* PLCG1 (110579324): LOW QUALITY PROTEIN: 1-phosphatidylinositol 4,5-bisphosphate phosphodiesterase gamma-1 [K01116; EC 3.1.4.11]
* PIK3R2 (110574558): phosphatidylinositol 3-kinase regulatory subunit beta isoform X1 [K02649]
* 110575009: phosphoinositide-3-kinase regulatory subunit alpha/beta/delta [K02649]
* PIK3R1 (110591287): phosphatidylinositol 3-kinase regulatory subunit alpha isoform X1 [K02649]
* PRKCA (110570410): protein kinase C alpha type [K02677; EC 2.7.11.13]
* HRAS (110582206): GTPase HRas isoform X1 [K02833]
* 123323805: GTPase HRas-like [K02833]
* INPP5D (110570875): phosphatidylinositol 3,4,5-trisphosphate 5-phosphatase 1 [K03084; EC 3.1.3.86]
* SOS1 (110587156): son of sevenless homolog 1 isoform X1 [K03099]
* SOS2 (110590530): son of sevenless homolog 2 isoform X1 [K03099]
* TNF (110586713): tumor necrosis factor [K03156]
* GRB2 (110572604): growth factor receptor-bound protein 2 [K04364]
* RAF1 (110584928): RAF proto-oncogene serine/threonine-protein kinase isoform X2 [K04366; EC 2.7.11.1]
* MAP2K1 (110584045): dual specificity mitogen-activated protein kinase kinase 1 [K04368; EC 2.7.12.2]
* MAP2K2 (110593734): dual specificity mitogen-activated protein kinase kinase 2 [K04369; EC 2.7.12.2]
* MAPK1 (110578336): mitogen-activated protein kinase 1 isoform X1 [K04371; EC 2.7.11.24]
* MAPK3 (110589825): mitogen-activated protein kinase 3 [K04371; EC 2.7.11.24]
* RAC1 (110571993): ras-related C3 botulinum toxin substrate 1 isoform X1 [K04392]
* 110572663: LOW QUALITY PROTEIN: ras-related C3 botulinum toxin substrate 1-like [K04392]
* MAP2K4 (110584510): dual specificity mitogen-activated protein kinase kinase 4 isoform X2 [K04430; EC 2.7.12.2]
* MAP2K7 (110593849): dual specificity mitogen-activated protein kinase kinase 7 isoform X1 [K04431; EC 2.7.12.2]
* MAP2K3 (110584435): dual specificity mitogen-activated protein kinase kinase 3 [K04432; EC 2.7.12.2]
* MAP2K6 (110570428): dual specificity mitogen-activated protein kinase kinase 6 [K04433; EC 2.7.12.2]
* MAPK9 (110580283): LOW QUALITY PROTEIN: mitogen-activated protein kinase 9 [K04440; EC 2.7.11.24]
* MAPK8 (110589690): mitogen-activated protein kinase 8 isoform X1 [K04440; EC 2.7.11.24]
* MAPK10 (110591392): mitogen-activated protein kinase 10 isoform X1 [K04440; EC 2.7.11.24]
* MAPK13 (110575614): mitogen-activated protein kinase 13 isoform X1 [K04441; EC 2.7.11.24]
* MAPK14 (110575674): mitogen-activated protein kinase 14 isoform X1 [K04441; EC 2.7.11.24]
* MAPK12 (110578302): mitogen-activated protein kinase 12 isoform X1 [K04441; EC 2.7.11.24]
* MAPK11 (110578303): mitogen-activated protein kinase 11 isoform X1 [K04441; EC 2.7.11.24]
* AKT1 (110571694): RAC-alpha serine/threonine-protein kinase [K04456; EC 2.7.11.1]
* AKT3 (110574156): RAC-gamma serine/threonine-protein kinase [K04456; EC 2.7.11.1]
* AKT2 (110590250): RAC-beta serine/threonine-protein kinase [K04456; EC 2.7.11.1]
* 110591202: interleukin-3-like [K04736]
* CSF2 (110591203): granulocyte-macrophage colony-stimulating factor [K05427]
* IL5 (110591077): interleukin-5 [K05428]
* IL4 (110590985): interleukin-4 [K05430]
* IL13 (110591204): LOW QUALITY PROTEIN: interleukin-13 [K05435]
* FYN (110583670): tyrosine-protein kinase Fyn isoform X1 [K05703; EC 2.7.10.2]
* VAV3 (110580662): guanine nucleotide exchange factor VAV3 [K05730]
* VAV2 (110581631): guanine nucleotide exchange factor VAV2 [K05730]
* VAV1 (110594122): proto-oncogene vav isoform X1 [K05730]
* LYN (110579039): tyrosine-protein kinase Lyn isoform X1 [K05854; EC 2.7.10.2]
* SYK (110584304): tyrosine-protein kinase SYK [K05855; EC 2.7.10.2]
* PLCG2 (110593864): 1-phosphatidylinositol 4,5-bisphosphate phosphodiesterase gamma-2 [K05859; EC 3.1.4.11]
* PDPK1 (110587808): 3-phosphoinositide-dependent protein kinase 1 [K06276; EC 2.7.11.1]
* LCP2 (110587946): lymphocyte cytosolic protein 2 [K07361]
* LAT (110589908): linker for activation of T-cells family member 1 [K07362]
* BTK (110585603): tyrosine-protein kinase BTK isoform X1 [K07370; EC 2.7.10.2]
* KRAS (110580861): GTPase KRas isoform X1 [K07827]
* NRAS (110580342): GTPase NRas [K07828]
* RAC2 (110578113): ras-related C3 botulinum toxin substrate 2 [K07860]
* RAC3 (110572418): ras-related C3 botulinum toxin substrate 3 [K07861]
* FCER1G (110573389): high affinity immunoglobulin epsilon receptor subunit gamma [K07983]
* FCER1A (110573342): high affinity immunoglobulin epsilon receptor subunit alpha [K08089]
* MS4A2 (110575862): high affinity immunoglobulin epsilon receptor subunit beta [K08090]
* GAB2 (110593382): GRB2-associated-binding protein 2 [K08091]
* PLA2G4A (110574204): cytosolic phospholipase A2 [K16342; EC 3.1.1.4]
* PLA2G4F (110585416): cytosolic phospholipase A2 zeta isoform X1 [K16342; EC 3.1.1.4]
* PLA2G4E (110585417): cytosolic phospholipase A2 epsilon isoform X2 [K16342; EC 3.1.1.4]
* PLA2G4B (110585419): cytosolic phospholipase A2 beta [K16342; EC 3.1.1.4]
* PLA2G4D (110585435): cytosolic phospholipase A2 delta [K16342; EC 3.1.1.4]

Name of this pathway: Fc epsilon RI signaling pathway - Neomonachus schauinslandi (Hawaiian monk seal)
KEGG pathway nsu04664
Class: Organismal Systems > Immune system
